Organism: Klebsormidium nitens. Proteins placed by automatic annotation (unreviewed entries).

Sub-pathway: sucrose from D-fructose 6-phosphate and UDP-alpha-D-glucose
Step 1 of 2: sucrose-phosphate synthase (EC 2.4.1.14). Genes: KFL_007390060 (A0A1Y1IM33)
  beta-D-fructose 6-phosphate + UDP-alpha-D-glucose = sucrose 6(F)-phosphate + UDP + H(+) [RHEA:22172]
Step 2 of 2: sucrose-phosphate phosphatase (EC 3.1.3.24). Genes: KFL_002280150 (A0A1Y1I2Z6)
  sucrose 6(F)-phosphate + H2O = sucrose + phosphate [RHEA:19289]

Pathway: sucrose biosynthesis (glycan biosynthesis) in Klebsormidium nitens.
